Organism: Physcomitrium patens
Source: MapMan bin assignment (MapMan store resource 542)

Genes assigned to this bin (7):
pp3c19_3520v3.1, pp3c19_3524v3.1, pp3c5_7300v3.1, pp3c6_17270v3.1, pp3c18_19210v3.1, pp3c22_2440v3.1, pp3c3_27710v3.1

MapMan bin: Cytoskeleton organisation > nuclear dynamics > nuclear envelope to cytoskeleton bridging > actin cytoskeleton connecting factor (SINE)
Identifier: 20.4.1.1
Parent bin: Cytoskeleton organisation > nuclear dynamics > nuclear envelope to cytoskeleton bridging
